Glycolysis in Tessaracoccus aquimaris

Class: Carbohydrate degradation. Proteins placed by automatic annotation (unreviewed entries).

Sub-pathway: D-glyceraldehyde 3-phosphate and glycerone phosphate from D-glucose
Step 2 of 4: glucose-6-phosphate isomerase (EC 5.3.1.9). Genes: pgi (BW730_17100, A0A1Q2CS78)
  alpha-D-glucose 6-phosphate = beta-D-fructose 6-phosphate [RHEA:11816]
Step 3 of 4: diphosphate--fructose-6-phosphate 1-phosphotransferase (EC 2.7.1.90). Genes: pfp (BW730_05350, A0A1Q2CLS3)
  beta-D-fructose 6-phosphate + diphosphate = beta-D-fructose 1,6-bisphosphate + phosphate + H(+) [RHEA:13613]
Step 3 of 4: 6-phosphofructokinase (EC 2.7.1.11). Genes: pfkA (BW730_17190, A0A1Q2CS72)
  beta-D-fructose 6-phosphate + ATP = beta-D-fructose 1,6-bisphosphate + ADP + H(+) [RHEA:16109]
Step 4 of 4: fructose-bisphosphate aldolase (EC 4.1.2.13). Genes: BW730_16930 (A0A1Q2CSE7)
  beta-D-fructose 1,6-bisphosphate = D-glyceraldehyde 3-phosphate + dihydroxyacetone phosphate [RHEA:14729]

Sub-pathway: D-glyceraldehyde 3-phosphate from glycerone phosphate
Step 1 of 1: triose-phosphate isomerase (EC 5.3.1.1). Genes: tpiA (BW730_07525, A0A1Q2CMN3)
  D-glyceraldehyde 3-phosphate = dihydroxyacetone phosphate [RHEA:18585]

Sub-pathway: pyruvate from D-glyceraldehyde 3-phosphate
Step 2 of 5: phosphoglycerate kinase (EC 2.7.2.3). Genes: pgk (BW730_07530, A0A1Q2CMN7)
  (2R)-3-phosphoglycerate + ATP = (2R)-3-phospho-glyceroyl phosphate + ADP [RHEA:14801]
Step 3 of 5: phosphoglycerate mutase (2,3-diphosphoglycerate-dependent) (EC 5.4.2.11); phosphoglycerate mutase (2,3-diphosphoglycerate-independent) (EC 5.4.2.12). Genes: gpmA (BW730_11870, A0A1Q2CPW9)
  (2R)-2-phosphoglycerate = (2R)-3-phosphoglycerate [RHEA:15901]
Step 4 of 5: phosphopyruvate hydratase (EC 4.2.1.11). Genes: eno (BW730_11205, A0A1Q2CPD9)
  (2R)-2-phosphoglycerate = phosphoenolpyruvate + H2O [RHEA:10164]
Step 5 of 5: pyruvate kinase (EC 2.7.1.40). Genes: BW730_07765 (A0A1Q2CT10)
  pyruvate + ATP = phosphoenolpyruvate + ADP + H(+) [RHEA:18157]
